Organism: Ligilactobacillus hayakitensis DSM 18933 = JCM 14209. Proteins placed by automatic annotation (unreviewed entries).

Sub-pathway: D-glyceraldehyde 3-phosphate and glycerone phosphate from D-tagatose 6-phosphate
Step 1 of 2: tagatose-6-phosphate kinase (EC 2.7.1.144). Genes: FC40_GL000184 (A0A0R1WPN1)
  D-tagatofuranose 6-phosphate + ATP = D-tagatofuranose 1,6-bisphosphate + ADP + H(+) [RHEA:12420]

Pathway: D-tagatose 6-phosphate degradation (carbohydrate metabolism) in Ligilactobacillus hayakitensis DSM 18933 = JCM 14209.
